Taurine and hypotaurine metabolism - Vibrio splendidus
KEGG pathway vsl00430
Organism: Vibrio splendidus (Prokaryotes > Bacteria > other Gammaproteobacteria > Vibrio)
Genes are placed on KEGG's reference pathway by orthology. The organism may not use every step.
Class: Metabolism > Metabolism of other amino acids

Phosphate acetyltransferase-acetate kinase pathway, acetyl-CoA => acetate (module M00579, complete in this genome)
(1) Acetyl-CoA <=> Acetyl phosphate. Acetyl-CoA + Orthophosphate <=> CoA + Acetyl phosphate (R00230, EC 2.3.1.8). Catalysed by phosphate acetyltransferase: pta (LTQ54_18595); phosphate acetyltransferase: pta (LTQ54_13740).
(2) Acetyl phosphate <=> Acetate. ATP + Acetate <=> ADP + Acetyl phosphate (R00315, EC 2.7.2.1). Catalysed by acetate kinase: LTQ54_13745, LTQ54_19070.

Further reactions
  Sulfoacetaldehyde => Acetyl phosphate + Sulfite. Sulfoacetaldehyde + Orthophosphate <=> Acetyl phosphate + Sulfite (R05651, EC 2.3.3.15). Catalysed by sulfoacetaldehyde acetyltransferase: xsc (LTQ54_18615).
  L-Glutamate => 2-Oxoglutarate. L-Glutamate + NAD+ + H2O <=> 2-Oxoglutarate + Ammonia + NADH + H+ (R00243, EC 1.4.1.2). Catalysed by glutamate dehydrogenase: LTQ54_00145.
  Taurine => Sulfoacetaldehyde. Taurine + H2O + 2 Ferricytochrome c <=> Sulfoacetaldehyde + Ammonia + 2 Ferrocytochrome c + 2 H+ (R01685, EC 1.4.2.-). Catalysed by taurine dehydrogenase small subunit: LTQ54_18625; taurine dehydrogenase large subunit: LTQ54_18630.
  Taurine => 5-L-Glutamyl-taurine. (5-L-Glutamyl)-peptide + Taurine <=> Peptide + 5-L-Glutamyl-taurine (R01687, EC 2.3.2.2). Catalysed by gamma-glutamyltranspeptidase / glutathione hydrolase: ggt (LTQ54_09055), ggt (LTQ54_21445).
  L-Alanine <=> Pyruvate. L-Alanine + NAD+ + H2O <=> Pyruvate + Ammonia + NADH + H+ (R00396, EC 1.4.1.1). Catalysed by alanine dehydrogenase: ald (LTQ54_03400).

Modules complete in this genome
  Phosphate acetyltransferase-acetate kinase pathway, acetyl-CoA => acetate (M00579)
